One subsystem of AGORA2 Raoultella planticola ATCC 33531, a genome-scale metabolic model of Raoultella planticola ATCC 33531, version 2.01: 5 reactions and 8 genes.

- ATP + H+ + Propionate -> Propinol adenylate + Diphosphate in the cytosol. Propanoate:CoA ligase (AMP-forming) irreversible, encoded by g.242501.CDS.331.
- Propinol adenylate + CoA <-> AMP + H+ + Propanoyl-CoA in the cytosol. Propinol Adenylate:Coa Ligase (AMP-Forming) Ec:6.2.1.17 Ec:6.2.1.1, encoded by g.242501.CDS.331.
- ATP + D-glycerate -> 3-Phospho-D-glycerate + ADP + H+ in the cytosol. ATP:(R)-Glycerate 3-Phosphotransferase Ec:2.7.1.31, encoded by (g.242501.CDS.1077 or g.242501.CDS.4322 or g.242501.CDS.1338 or g.242501.CDS.2223) or (g.242501.CDS.2982 or g.242501.CDS.2216).
- Isocitrate + NADP+ <-> oxalatosuccinate(3-) + H+ + NADPH in the cytosol. Isocitrate:NADP+ Oxidoreductase (Decarboxylating) Ec:1.1.1.42, encoded by g.242501.CDS.4130.
- oxalatosuccinate(3-) + H+ -> 2-Oxoglutarate + CO2 in the cytosol. Oxalosuccinate:NADP+ Oxidoreductase (Decarboxylating) Ec:1.1.1.42, encoded by g.242501.CDS.4130.

Subsystem: Unassigned